Phytohormone action > brassinosteroid > perception and signal transduction > receptor complex > receptor kinase inhibitor (BKI)
Ananas comosus, MapMan bin assignment (PLAZA 5.0)

Identifier: 11.3.2.1.3
Parent bin: Phytohormone action > brassinosteroid > perception and signal transduction > receptor complex

Genes assigned to this bin (2):
- Aco001305
- LOC109725442 (probable BRI1 kinase inhibitor 1)
